Organism: Phyllostachys edulis
Source: MapMan bin assignment (PLAZA 5.0)

Subgroup 1 (548):
PH02Gene40812, PH02Gene31922, PH02Gene18426, PH02Gene32671, PH02Gene21414, PH02Gene34803, PH02Gene30435, PH02Gene41054, PH02Gene11603, PH02Gene44898, PH02Gene24397, PH02Gene09665, PH02Gene23009, PH02Gene17566, PH02Gene44670, PH02Gene51111, PH02Gene04903, PH02Gene27123, PH02Gene20910, PH02Gene07687, PH02Gene00217, PH02Gene41928, PH02Gene38873, PH02Gene23187, PH02Gene41159,
PH02Gene17677, PH02Gene18855, PH02Gene02743, PH02Gene11944, PH02Gene01058, PH02Gene13361, PH02Gene03531, PH02Gene18639, PH02Gene13899, PH02Gene15005, PH02Gene48942, PH02Gene34723, PH02Gene10929, PH02Gene43427, PH02Gene28091, PH02Gene18361, PH02Gene11368, PH02Gene08110, PH02Gene34160, PH02Gene03808, PH02Gene01275, PH02Gene39504, PH02Gene29420, PH02Gene44135, PH02Gene49093,
PH02Gene05414, PH02Gene37243, PH02Gene48059, PH02Gene35051, PH02Gene16452, PH02Gene44072, PH02Gene31868, PH02Gene48875, PH02Gene02122, PH02Gene47943, PH02Gene19385, PH02Gene13658, PH02Gene04858, PH02Gene09351, PH02Gene29916, PH02Gene01107, PH02Gene08306, PH02Gene01493, PH02Gene16374, PH02Gene06768, PH02Gene45474, PH02Gene01097, PH02Gene15281, PH02Gene48145, PH02Gene01555,
PH02Gene09465, PH02Gene30685, PH02Gene24271, PH02Gene06796, PH02Gene00430, PH02Gene17526, PH02Gene29262, PH02Gene41671, PH02Gene09909, PH02Gene35026, PH02Gene01165, PH02Gene06835, PH02Gene27908, PH02Gene01901, PH02Gene29654, PH02Gene26114, PH02Gene36662, PH02Gene00175, PH02Gene40287, PH02Gene12485, PH02Gene34480, PH02Gene10813, PH02Gene04274, PH02Gene22033, PH02Gene05122,
PH02Gene00049, PH02Gene28453, PH02Gene29722, PH02Gene28061, PH02Gene03151, PH02Gene09831, PH02Gene09599, PH02Gene22904, PH02Gene43028, PH02Gene22925, PH02Gene12957, PH02Gene14456, PH02Gene13987, PH02Gene31416, PH02Gene31904, PH02Gene30085, PH02Gene03822, PH02Gene37600, PH02Gene14445, PH02Gene37032, PH02Gene09597, PH02Gene24355, PH02Gene17262, PH02Gene10178, PH02Gene29169,
PH02Gene35684, PH02Gene10751, PH02Gene13591, PH02Gene00577, PH02Gene17251, PH02Gene27149, PH02Gene10356, PH02Gene31411, PH02Gene49285, PH02Gene16651, PH02Gene23983, PH02Gene36943, PH02Gene47992, PH02Gene41608, PH02Gene48146, PH02Gene02180, PH02Gene04685, PH02Gene13084, PH02Gene40227, PH02Gene50366, PH02Gene27881, PH02Gene03120, PH02Gene32602, PH02Gene01448, PH02Gene10432,
PH02Gene49989, PH02Gene47368, PH02Gene38968, PH02Gene09229, PH02Gene39244, PH02Gene29837, PH02Gene10068, PH02Gene24883, PH02Gene34762, PH02Gene07322, PH02Gene21867, PH02Gene25599, PH02Gene03640, PH02Gene31418, PH02Gene24746, PH02Gene15726, PH02Gene05458, PH02Gene21852, PH02Gene28543, PH02Gene23928, PH02Gene43037, PH02Gene09985, PH02Gene19161, PH02Gene20431, PH02Gene34454,
PH02Gene03324, PH02Gene09347, PH02Gene25744, PH02Gene37022, PH02Gene39036, PH02Gene02680, PH02Gene29935, PH02Gene11349, PH02Gene02407, PH02Gene12706, PH02Gene25822, PH02Gene03505, PH02Gene48818, PH02Gene13623, PH02Gene47218, PH02Gene17494, PH02Gene44386, PH02Gene37616, PH02Gene23258, PH02Gene18936, PH02Gene16695, PH02Gene02178, PH02Gene21914, PH02Gene07227, PH02Gene28884,
PH02Gene09430, PH02Gene41694, PH02Gene26332, PH02Gene22462, PH02Gene03180, PH02Gene39692, PH02Gene00610, PH02Gene06802, PH02Gene41007, PH02Gene30670, PH02Gene24169, PH02Gene31561, PH02Gene09310, PH02Gene45276, PH02Gene07789, PH02Gene01975, PH02Gene04790, PH02Gene01379, PH02Gene30086, PH02Gene15460, PH02Gene00659, PH02Gene00170, PH02Gene13644, PH02Gene42348, PH02Gene19230,
PH02Gene08649, PH02Gene26966, PH02Gene23869, PH02Gene22427, PH02Gene05926, PH02Gene05419, PH02Gene30681, PH02Gene43778, PH02Gene30634, PH02Gene05807, PH02Gene40571, PH02Gene26673, PH02Gene42453, PH02Gene41778, PH02Gene47742, PH02Gene31529, PH02Gene23156, PH02Gene44367, PH02Gene34103, PH02Gene31349, PH02Gene01128, PH02Gene38948, PH02Gene02662, PH02Gene42546, PH02Gene48189,
PH02Gene01431, PH02Gene29122, PH02Gene02322, PH02Gene25644, PH02Gene10628, PH02Gene09353, PH02Gene26967, PH02Gene08717, PH02Gene25863, PH02Gene43739, PH02Gene23002, PH02Gene17678, PH02Gene22513, PH02Gene31236, PH02Gene02664, PH02Gene22943, PH02Gene12504, PH02Gene23638, PH02Gene25299, PH02Gene49137, PH02Gene27490, PH02Gene37208, PH02Gene26844, PH02Gene29013, PH02Gene34135,
PH02Gene13952, PH02Gene50623, PH02Gene41548, PH02Gene09364, PH02Gene01361, PH02Gene23420, PH02Gene31364, PH02Gene08557, PH02Gene25893, PH02Gene15933, PH02Gene47122, PH02Gene11008, PH02Gene15688, PH02Gene34901, PH02Gene00748, PH02Gene01910, PH02Gene18362, PH02Gene00297, PH02Gene03393, PH02Gene02294, PH02Gene43763, PH02Gene25280, PH02Gene30501, PH02Gene24389, PH02Gene36722,
PH02Gene35896, PH02Gene40919, PH02Gene34667, PH02Gene10035, PH02Gene20098, PH02Gene34724, PH02Gene17087, PH02Gene02301, PH02Gene21851, PH02Gene02993, PH02Gene40392, PH02Gene10254, PH02Gene14630, PH02Gene13230, PH02Gene45472, PH02Gene37627, PH02Gene14864, PH02Gene00263, PH02Gene27413, PH02Gene48468, PH02Gene27209, PH02Gene44314, PH02Gene06701, PH02Gene01915, PH02Gene29645,
PH02Gene44641, PH02Gene19094, PH02Gene35092, PH02Gene09049, PH02Gene07942, PH02Gene23528, PH02Gene17350, PH02Gene27533, PH02Gene10607, PH02Gene00480, PH02Gene16560, PH02Gene26215, PH02Gene07217, PH02Gene40957, PH02Gene20027, PH02Gene03675, PH02Gene32855, PH02Gene07466, PH02Gene24945, PH02Gene44759, PH02Gene05565, PH02Gene18028, PH02Gene48340, PH02Gene41592, PH02Gene06920,
PH02Gene13483, PH02Gene07684, PH02Gene23667, PH02Gene00665, PH02Gene11256, PH02Gene22682, PH02Gene05805, PH02Gene13751, PH02Gene11009, PH02Gene29814, PH02Gene16911, PH02Gene45899, PH02Gene07453, PH02Gene38404, PH02Gene03800, PH02Gene05711, PH02Gene03615, PH02Gene00567, PH02Gene04390, PH02Gene49527, PH02Gene31377, PH02Gene37287, PH02Gene47732, PH02Gene09265, PH02Gene09349,
PH02Gene47160, PH02Gene10046, PH02Gene09719, PH02Gene39759, PH02Gene21415, PH02Gene31435, PH02Gene25882, PH02Gene01160, PH02Gene21235, PH02Gene14030, PH02Gene13609, PH02Gene06182, PH02Gene27912, PH02Gene32553, PH02Gene32622, PH02Gene03604, PH02Gene39312, PH02Gene48168, PH02Gene19550, PH02Gene23986, PH02Gene33588, PH02Gene03542, PH02Gene28890, PH02Gene20749, PH02Gene20682,
PH02Gene20637, PH02Gene26965, PH02Gene43585, PH02Gene33767, PH02Gene29121, PH02Gene16170, PH02Gene36627, PH02Gene39155, PH02Gene19713, PH02Gene47621, PH02Gene03818, PH02Gene21509, PH02Gene07884, PH02Gene05081, PH02Gene11686, PH02Gene44216, PH02Gene03979, PH02Gene02764, PH02Gene04417, PH02Gene48467, PH02Gene15462, PH02Gene31617, PH02Gene46287, PH02Gene01570, PH02Gene07277,
PH02Gene31250, PH02Gene02238, PH02Gene15179, PH02Gene20826, PH02Gene19457, PH02Gene42562, PH02Gene43101, PH02Gene04591, PH02Gene41609, PH02Gene14896, PH02Gene39351, PH02Gene09371, PH02Gene07967, PH02Gene34382, PH02Gene24390, PH02Gene00678, PH02Gene31951, PH02Gene13848, PH02Gene23629, PH02Gene32566, PH02Gene45302, PH02Gene03219, PH02Gene01270, PH02Gene12325, PH02Gene18206,
PH02Gene14576, PH02Gene04759, PH02Gene35382, PH02Gene20094, PH02Gene24997, PH02Gene34935, PH02Gene31005, PH02Gene33956, PH02Gene22972, PH02Gene08784, PH02Gene06585, PH02Gene26259, PH02Gene15857, PH02Gene38916, PH02Gene46506, PH02Gene28483, PH02Gene43316, PH02Gene00857, PH02Gene39866, PH02Gene11825, PH02Gene14826, PH02Gene33663, PH02Gene00576, PH02Gene27347, PH02Gene26963,
PH02Gene05520, PH02Gene07653, PH02Gene50634, PH02Gene04292, PH02Gene15698, PH02Gene36626, PH02Gene43865, PH02Gene17672, PH02Gene21234, PH02Gene21966, PH02Gene36353, PH02Gene15578, PH02Gene09445, PH02Gene30235, PH02Gene41954, PH02Gene02085, PH02Gene23529, PH02Gene21417, PH02Gene05269, PH02Gene21741, PH02Gene00192, PH02Gene23527, PH02Gene09259, PH02Gene24226, PH02Gene27514,
PH02Gene24391, PH02Gene48708, PH02Gene49337, PH02Gene26494, PH02Gene18920, PH02Gene04977, PH02Gene03546, PH02Gene01063, PH02Gene29713, PH02Gene26374, PH02Gene43830, PH02Gene35241, PH02Gene37586, PH02Gene27306, PH02Gene28411, PH02Gene11016, PH02Gene09343, PH02Gene34300, PH02Gene13746, PH02Gene15702, PH02Gene11795, PH02Gene48074, PH02Gene24091, PH02Gene37885, PH02Gene04253,
PH02Gene29243, PH02Gene42851, PH02Gene33977, PH02Gene26468, PH02Gene05257, PH02Gene07145, PH02Gene30304, PH02Gene33756, PH02Gene19166, PH02Gene49977, PH02Gene04899, PH02Gene26319, PH02Gene47010, PH02Gene03155, PH02Gene16399, PH02Gene03335, PH02Gene25846, PH02Gene31102, PH02Gene46514, PH02Gene48943, PH02Gene43456, PH02Gene12742, PH02Gene26210

SUMO (29):
PH02Gene04260, PH02Gene22582, PH02Gene05744, PH02Gene00614, PH02Gene44142, PH02Gene13527, PH02Gene25050, PH02Gene13048, PH02Gene03386, PH02Gene16391, PH02Gene00894, PH02Gene44168, PH02Gene29535, PH02Gene37853, PH02Gene25284, PH02Gene42189, PH02Gene12688, PH02Gene05745, PH02Gene37364, PH02Gene42377, PH02Gene42376, PH02Gene28432, PH02Gene34380, PH02Gene33619, PH02Gene27807,
PH02Gene04381, PH02Gene23950, PH02Gene01366, PH02Gene37854

RUB/NEDD8 (19):
PH02Gene01065, PH02Gene04896, PH02Gene06083, PH02Gene06802, PH02Gene07943, PH02Gene12220, PH02Gene13187, PH02Gene16221, PH02Gene19376, PH02Gene19624, PH02Gene19625, PH02Gene19645, PH02Gene22021, PH02Gene25276, PH02Gene27588, PH02Gene28786, PH02Gene36282, PH02Gene51092, PH02Gene51148

HUB (2):
PH02Gene30518, PH02Gene44898

MUB (28):
PH02Gene00377, PH02Gene01012, PH02Gene03701, PH02Gene05535, PH02Gene05623, PH02Gene06468, PH02Gene07655, PH02Gene08585, PH02Gene08707, PH02Gene10001, PH02Gene16067, PH02Gene16822, PH02Gene20581, PH02Gene20838, PH02Gene21188, PH02Gene21629, PH02Gene26831, PH02Gene28986, PH02Gene31266, PH02Gene32655, PH02Gene35958, PH02Gene37490, PH02Gene38909, PH02Gene42835, PH02Gene43980,
PH02Gene45042, PH02Gene45087, PH02Gene46966

UFM (9):
PH02Gene06845 PH02Gene07490 PH02Gene20479 PH02Gene31295 PH02Gene33418 PH02Gene34428 PH02Gene40872 PH02Gene44133 PH02Gene48535

URM (2):
PH02Gene32021 PH02Gene45971

Cullin-based ubiquitylation complexes (196):
PH02Gene51417, PH02Gene49182, PH02Gene13595, PH02Gene03260, PH02Gene18618, PH02Gene42145, PH02Gene02826, PH02Gene26826, PH02Gene15527, PH02Gene02169, PH02Gene44215, PH02Gene17892, PH02Gene04525, PH02Gene46593, PH02Gene33108, PH02Gene42941, PH02Gene17513, PH02Gene30482, PH02Gene20772, PH02Gene37513, PH02Gene39071, PH02Gene15199, PH02Gene22021, PH02Gene29496, PH02Gene13991,
PH02Gene11309, PH02Gene47939, PH02Gene38548, PH02Gene06452, PH02Gene08290, PH02Gene23241, PH02Gene43976, PH02Gene39246, PH02Gene17502, PH02Gene25112, PH02Gene31238, PH02Gene14283, PH02Gene24847, PH02Gene20847, PH02Gene05103, PH02Gene37492, PH02Gene11545, PH02Gene20835, PH02Gene38776, PH02Gene00096, PH02Gene47595, PH02Gene41546, PH02Gene07354, PH02Gene04209, PH02Gene19157,
PH02Gene22472, PH02Gene05464, PH02Gene31350, PH02Gene32866, PH02Gene02394, PH02Gene36753, PH02Gene07003, PH02Gene06503, PH02Gene01144, PH02Gene41369, PH02Gene46417, PH02Gene36171, PH02Gene15339, PH02Gene30110, PH02Gene10460, PH02Gene33018, PH02Gene03402, PH02Gene35420, PH02Gene07548, PH02Gene08296, PH02Gene16089, PH02Gene44515, PH02Gene21183, PH02Gene13498, PH02Gene32072,
PH02Gene47090, PH02Gene10744, PH02Gene48241, PH02Gene14663, PH02Gene33013, PH02Gene31708, PH02Gene50743, PH02Gene16090, PH02Gene34393, PH02Gene00336, PH02Gene08718, PH02Gene06679, PH02Gene01040, PH02Gene03858, PH02Gene19645, PH02Gene00505, PH02Gene02695, PH02Gene43031, PH02Gene45790, PH02Gene50871, PH02Gene15177, PH02Gene21652, PH02Gene33012, PH02Gene11895, PH02Gene22234,
PH02Gene31124, PH02Gene45318, PH02Gene18110, PH02Gene48312, PH02Gene33811, PH02Gene02497, PH02Gene20450, PH02Gene42206, PH02Gene24554, PH02Gene28683, PH02Gene26829, PH02Gene29128, PH02Gene30132, PH02Gene46604, PH02Gene38220, PH02Gene05663, PH02Gene25275, PH02Gene07872, PH02Gene46838, PH02Gene12696, PH02Gene37816, PH02Gene17616, PH02Gene16496, PH02Gene37065, PH02Gene33098,
PH02Gene12841, PH02Gene24167, PH02Gene36308, PH02Gene19947, PH02Gene10451, PH02Gene18859, PH02Gene17371, PH02Gene15487, PH02Gene27588, PH02Gene20584, PH02Gene37924, PH02Gene01685, PH02Gene15948, PH02Gene06703, PH02Gene29553, PH02Gene30207, PH02Gene21372, PH02Gene33461, PH02Gene06618, PH02Gene33147, PH02Gene48060, PH02Gene24311, PH02Gene36062, PH02Gene17242, PH02Gene23868,
PH02Gene48158, PH02Gene26092, PH02Gene50707, PH02Gene47268, PH02Gene05577, PH02Gene16039, PH02Gene18777, PH02Gene49880, PH02Gene36520, PH02Gene46829, PH02Gene02996, PH02Gene50733, PH02Gene33299, PH02Gene06952, PH02Gene00729, PH02Gene39134, PH02Gene30561, PH02Gene09245, PH02Gene32122, PH02Gene11142, PH02Gene41272, PH02Gene41465, PH02Gene09432, PH02Gene31961, PH02Gene01199,
PH02Gene07663, PH02Gene35248, PH02Gene09405, PH02Gene32150, PH02Gene47317, PH02Gene06803, PH02Gene03747, PH02Gene43978, PH02Gene00812, PH02Gene26113, PH02Gene43463, PH02Gene39455, PH02Gene15287, PH02Gene22066, PH02Gene30881, PH02Gene08486, PH02Gene33010, PH02Gene33017, PH02Gene16221, PH02Gene21186, PH02Gene38065

MapMan bin: Protein homeostasis > ubiquitin-proteasome system > ubiquitin-fold protein conjugation
Identifier: 19.2.2
Parent bin: Protein homeostasis > ubiquitin-proteasome system
Child terms with annotated genes: Protein homeostasis > ubiquitin-proteasome system > ubiquitin-fold protein conjugation > ubiquitin conjugation (ubiquitylation) (548); Protein homeostasis > ubiquitin-proteasome system > ubiquitin-fold protein conjugation > SUMO conjugation (sumoylation) (29); Protein homeostasis > ubiquitin-proteasome system > ubiquitin-fold protein conjugation > RUB/NEDD8 conjugation (neddylation) (19); Protein homeostasis > ubiquitin-proteasome system > ubiquitin-fold protein conjugation > HUB conjugation (2); Protein homeostasis > ubiquitin-proteasome system > ubiquitin-fold protein conjugation > MUB conjugation (28); Protein homeostasis > ubiquitin-proteasome system > ubiquitin-fold protein conjugation > UFM conjugation (9); Protein homeostasis > ubiquitin-proteasome system > ubiquitin-fold protein conjugation > URM conjugation (2); Protein homeostasis > ubiquitin-proteasome system > ubiquitin-fold protein conjugation > Cullin-based ubiquitylation complexes (196)
